EMBL GEMs Deinococcus marmoris DSM 12784: Mannan Metabolism
Organism: Deinococcus marmoris DSM 12784
3 reactions and 1 gene.
The model file names no subsystems; reactions are grouped by the subsystem or pathway that their identifiers have in BiGG, VMH, KEGG or MetaCyc, so a group may be only a fragment of its pathway.

1. Mannase (MANA3)
   H2O + Mannotetraose => D-Mannose + Mannotriose (beta-1,4)  (cytosol)
   Genes: WP_051655329.1

2. Mannase (MANA2)
   H2O + Mannotriose (beta-1,4) => D-Mannose + Mannobiose (beta-1,4)  (cytosol)
   Genes: WP_051655329.1

3. Mannase (MANA1)
   H2O + Mannobiose (beta-1,4) => 2 D-Mannose  (cytosol)
   Genes: WP_051655329.1